Organism: Homo sapiens
Evidence: text mining, prediction, high-throughput screens or automatic expansion of pathway diagrams; not curated as such by hand

Text-mined or predicted regulation:
EGF (Pro-epidermal growth factor) acts on [this gene product] [BEL-Large-Corpus; PMID 17081983]
Transcription factors without a cited paper, each regulates transcription of [this gene product]: ATF4 [HOCOMOCO, JASPAR, ReMap, DoRothEA confidence C]; CEBPA, CTCF, EGR1, FOS, HNF4A, TFAP2C, ZNF263 [PAZAR, DoRothEA confidence D]; CEBPB, ZBTB7A [ENCODE-proximal]; E2F1, FOXP2, KLF1, RFX5, SP1, STAT2 [ReMap, DoRothEA confidence D]
Phosphorylation at Ser76 by EGF [BEL-Large-Corpus; PMID 17081983]

Target: PLEKHH3
Identifier: Q7Z736
Protein name: Pleckstrin homology domain-containing family H member 3